# Mannose type O-glycan biosynthesis - Hipposideros armiger (great roundleaf bat)
KEGG pathway hai00515
Organism: Hipposideros armiger (great roundleaf bat) (Eukaryotes > Animals > Mammals > Chiroptera)
Derived from the reference map by orthology, which does not show that the pathway is active here.
Class: Metabolism > Glycan biosynthesis and metabolism

Biosynthesis of mammalian O-mannosyl glycans is initiated by the transfer of mannose from mannose-P-Dol to serine or threonine residue, followed by extensions with N-acetylglucosamine (GlcNAc) and galactose (Gal) to generate core M1, M2 and M3 glycans. Core M1 and M2 glycans can then be further attached by fucose residues, sialic acid terminals and sulfatded glucuroinc acid terminals. Core M3 glycan is involved in the synthesis of alpha-dystroglycan, a heavily glycosylated protein found in muscle and brain tissues. Core M3 glycan contains a tandem repeat of ribitol 5-phosphate (Rbo5P) and -alpha3-GlcA-beta3-Xyl- repeating structures. Defects of genes encoding core glycans and modified core M3 glycans are associated with various congenital diseases, such as muscular dystrophies caused by reduced O-mannosylation of alpha-dystroglycan in skeletal muscles.

## O-glycan biosynthesis, mannose type (core M3) (module M00872, partly present)
(1) Dolichyl phosphate D-mannose + [Protein]-L-serine => (Man)1 (Ser/Thr)1. Dolichyl phosphate D-mannose + [Protein]-L-serine <=> Dolichyl phosphate + G13027 (R07620, EC 2.4.1.109). Catalysed by dolichyl-phosphate-mannose-protein mannosyltransferase: POMT1 (109380785), POMT2 (109381536).
(2) (Man)1 (Ser/Thr)1 => (GlcNAc)1 (Man)1 (Ser/Thr)1. UDP-N-acetyl-D-glucosamine + G13027 <=> UDP + G13087 (R11407, EC 2.4.1.312). Catalysed by protein O-mannose beta-1,4-N-acetylglucosaminyltransferase: POMGNT2 (109377834).
(3) (GlcNAc)1 (Man)1 (Ser/Thr)1 => O-mannose core M3. G13087 + UDP-N-acetyl-D-galactosamine <=> O-mannose core M3 + UDP (R12292, EC 2.4.1.313). Catalysed by beta-1,3-N-acetylgalactosaminyltransferase 2: B3GALNT2 (109387715).
(4) O-mannose core M3 => Phospho-core M3. O-mannose core M3 + ATP <=> Phospho-core M3 + ADP (R12293, EC 2.7.1.183). Catalysed by glycoprotein-mannosyl O6-kinase: POMK (109386257).
(5) New starting compound: CTP + D-Ribitol 5-phosphate => CDP-ribitol. CTP + D-Ribitol 5-phosphate <=> Diphosphate + CDP-ribitol (R02921, EC 2.7.7.40). Catalysed by D-ribitol-5-phosphate cytidylyltransferase: CRPPA (109391915).
(6) CDP-ribitol + Phospho-core M3 => (GalNAc)1 (GlcNAc)1 (Man)1 (Rib-ol)1 (P)2 (Ser/Thr)1. Reaction R12294. No gene is listed for this step.
(7) (GalNAc)1 (GlcNAc)1 (Man)1 (Rib-ol)1 (P)2 (Ser/Thr)1 => (GalNAc)1 (GlcNAc)1 (Man)1 (Rib-ol)2 (P)3 (Ser/Thr)1. G13093 + CDP-ribitol <=> G13094 + CMP (R12295, EC 2.7.8.-). Catalysed by fukutin-related protein: FKRP (109372216).
(8) (GalNAc)1 (GlcNAc)1 (Man)1 (Rib-ol)2 (P)3 (Ser/Thr)1 => (GalNAc)1 (GlcNAc)1 (Man)1 (Rib-ol)2 (Xyl)1 (P)3 (Ser/Thr)1. UDP-D-xylose + G13094 <=> UDP + G13095 (R12244, EC 2.4.2.61). Catalysed by alpha-dystroglycan beta1,4-xylosyltransferase: RXYLT1 (109381648).
(9) (GalNAc)1 (GlcNAc)1 (Man)1 (Rib-ol)2 (Xyl)1 (P)3 (Ser/Thr)1 => (GalNAc)1 (GlcA)1 (GlcNAc)1 (Man)1 (Rib-ol)2 (Xyl)1 (P)3 (Ser/Thr)1. G13095 + UDP-D-glucuronate <=> G13096 + UDP (R12296, EC 2.4.1.-). Catalysed by beta-1,4-glucuronyltransferase 1: B4GAT1 (109384117).
(10) (GalNAc)1 (GlcA)1 (GlcNAc)1 (Man)1 (Rib-ol)2 (Xyl)1 (P)3 (Ser/Thr)1 => (GalNAc)1 (GlcA)1 (GlcNAc)1 (Man)1 (Rib-ol)2 (Xyl)2 (P)3 (Ser/Thr)1. G13096 + UDP-D-xylose <=> G13097 + UDP (R12297, EC 2.4.2.-). Catalysed by glycosyltransferase-like protein LARGE: LARGE1 (109382821), LARGE2 (109390238).
(11) (GalNAc)1 (GlcA)1 (GlcNAc)1 (Man)1 (Rib-ol)2 (Xyl)2 (P)3 (Ser/Thr)1 => (GalNAc)1 (GlcA)2 (GlcNAc)1 (Man)1 (Rib-ol)2 (Xyl)2 (P)3 (Ser/Thr)1. G13097 + UDP-D-glucuronate <=> G13098 + UDP (R12298, EC 2.4.1.-). Catalysed by glycosyltransferase-like protein LARGE: LARGE1, LARGE2.

## Further reactions
  (Man)1 (Ser/Thr)1 => (GlcNAc)1 (Man)1 (Ser/Thr)1. UDP-N-acetyl-D-glucosamine + G13027 <=> UDP + G13026 (R07619, EC 2.4.1.-). Catalysed by beta-1,2-N-acetylglucosaminyltransferase: POMGNT1 (109373813).
  (GlcNAc)1 (Man)1 (Ser/Thr)1 => (GlcNAc)2 (Man)1 (Ser/Thr)1. UDP-N-acetyl-D-glucosamine + G13026 <=> UDP + G13028 (R07621, EC 2.4.1.-). Catalysed by mannosyl alpha-1,6-glycoprotein beta-1,6-N-acetyl-glucosaminyltransferase, isozyme B: MGAT5B (109383762).

## Other genes on the map
  B3GAT1 (109374153): galactosylgalactosylxylosylprotein 3-beta-glucuronosyltransferase 1 isoform X1 [K00735; EC 2.4.1.135]
  ST3GAL3 (109383404): CMP-N-acetylneuraminate-beta-1,4-galactoside alpha-2,3-sialyltransferase isoform X1 [K00781; EC 2.4.3.6]
  FUT9 (109373534): alpha-(1,3)-fucosyltransferase 9 [K03663; EC 2.4.1.152]
  FUT4 (109390554): alpha-(1,3)-fucosyltransferase 4 [K07632; EC 2.4.1.-]
  B4GALT1 (109371790): beta-1,4-galactosyltransferase 1 [K07966; EC 2.4.1.22, 2.4.1.90, 2.4.1.38, 2.4.1.-]
  B4GALT2 (109383427): beta-1,4-galactosyltransferase 2 [K07967; EC 2.4.1.22, 2.4.1.90, 2.4.1.38, 2.4.1.-]
  B4GALT3 (109376935): beta-1,4-galactosyltransferase 3 [K07968; EC 2.4.1.90, 2.4.1.38, 2.4.1.-]
  CHST10 (109378359): carbohydrate sulfotransferase 10 [K09674; EC 2.8.2.-]
  B3GAT2 (109394168): galactosylgalactosylxylosylprotein 3-beta-glucuronosyltransferase 2 [K10157; EC 2.4.1.135]
